Pathway: Biotin metabolism - Kyrpidia spormannii
KEGG pathway kyr00780
Organism: Kyrpidia spormannii (Prokaryotes > Bacteria > Bacilli > Kyrpidia)
Projected from a reference pathway through KEGG orthologs, so not all of it need apply to this organism.
Class: Metabolism > Metabolism of cofactors and vitamins

[Biotin biosynthesis, pimeloyl-ACP/CoA => biotin (module M00123, complete in this genome)]
1. Pimeloyl-[acyl-carrier protein] => 8-Amino-7-oxononanoate. Pimeloyl-[acyl-carrier protein] + L-Alanine <=> 8-Amino-7-oxononanoate + Acyl-carrier protein + CO2 (R10124, EC 2.3.1.47). Catalysed by 8-amino-7-oxononanoate synthase: bioF (CVV65_12910).
2. New starting compound: Pimeloyl-CoA => 8-Amino-7-oxononanoate. Pimeloyl-CoA + L-Alanine <=> 8-Amino-7-oxononanoate + CoA + CO2 (R03210, EC 2.3.1.47). Catalysed by 8-amino-7-oxononanoate synthase: bioF.
3. 8-Amino-7-oxononanoate => 7,8-Diaminononanoate. S-Adenosyl-L-methionine + 8-Amino-7-oxononanoate <=> S-Adenosyl-4-methylthio-2-oxobutanoate + 7,8-Diaminononanoate (R03231, EC 2.6.1.62). Catalysed by adenosylmethionine---8-amino-7-oxononanoate aminotransferase: CVV65_12915.
4. 7,8-Diaminononanoate => Dethiobiotin. ATP + 7,8-Diaminononanoate + CO2 <=> ADP + Orthophosphate + Dethiobiotin (R03182, EC 6.3.3.3). Catalysed by dethiobiotin synthetase: bioD (CVV65_12905).
5. Dethiobiotin => Biotin. Dethiobiotin + Sulfur donor + 2 S-Adenosyl-L-methionine + 2 e- + 2 H+ <=> Biotin + 2 L-Methionine + 2 5'-Deoxyadenosine (R01078, EC 2.8.1.6). Catalysed by biotin synthase: CVV65_12900.

[Pimeloyl-ACP biosynthesis, BioC-BioH pathway, malonyl-ACP => pimeloyl-ACP (module M00572, partly present)]
1. Malonyl-[acyl-carrier protein] => Malonyl-[acp] methyl ester. Reaction R09543. No gene is listed for this step.
2. Malonyl-[acp] methyl ester => 3-Ketoglutaryl-[acp] methyl ester. Malonyl-[acp] methyl ester + Malonyl-[acyl-carrier protein] <=> 3-Ketoglutaryl-[acp] methyl ester + CO2 + Acyl-carrier protein (R10115, EC 2.3.1.179). Catalysed by 3-oxoacyl-[acyl-carrier-protein] synthase II: fabF (CVV65_09175), CVV65_10870.
3. 3-Ketoglutaryl-[acp] methyl ester => 3-Hydroxyglutaryl-[acp] methyl ester. 3-Ketoglutaryl-[acp] methyl ester + NADPH + H+ <=> 3-Hydroxyglutaryl-[acp] methyl ester + NADP+ (R10116, EC 1.1.1.100). Catalysed by 3-oxoacyl-[acyl-carrier protein] reductase: CVV65_03415, CVV65_05210, CVV65_06040, fabG (CVV65_06475), CVV65_07055, CVV65_08510, CVV65_09185, CVV65_15270.
4. 3-Hydroxyglutaryl-[acp] methyl ester => Enoylglutaryl-[acp] methyl ester. 3-Hydroxyglutaryl-[acp] methyl ester <=> Enoylglutaryl-[acp] methyl ester + H2O (R10117, EC 4.2.1.59). Catalysed by 3-hydroxyacyl-[acyl-carrier-protein] dehydratase: fabZ (CVV65_15830).
5. Enoylglutaryl-[acp] methyl ester => Glutaryl-[acp] methyl ester. Enoylglutaryl-[acp] methyl ester + NADPH + H+ <=> Glutaryl-[acp] methyl ester + NADP+ (R10118, EC 1.3.1.10). Catalysed by enoyl-[acyl-carrier protein] reductase I: CVV65_10890.
6. Glutaryl-[acp] methyl ester => 3-Ketopimeloyl-[acp] methyl ester. Glutaryl-[acp] methyl ester + Malonyl-[acyl-carrier protein] <=> 3-Ketopimeloyl-[acp] methyl ester + CO2 + Acyl-carrier protein (R10119, EC 2.3.1.179). Catalysed by 3-oxoacyl-[acyl-carrier-protein] synthase II: fabF, CVV65_10870.
7. 3-Ketopimeloyl-[acp] methyl ester => 3-Hydroxypimeloyl-[acp] methyl ester. 3-Ketopimeloyl-[acp] methyl ester + NADPH + H+ <=> 3-Hydroxypimeloyl-[acp] methyl ester + NADP+ (R10120, EC 1.1.1.100). Catalysed by 3-oxoacyl-[acyl-carrier protein] reductase: CVV65_03415, CVV65_05210, CVV65_06040, fabG, CVV65_07055, CVV65_08510, CVV65_09185, CVV65_15270.
8. 3-Hydroxypimeloyl-[acp] methyl ester => Enoylpimeloyl-[acp] methyl ester. 3-Hydroxypimeloyl-[acp] methyl ester <=> Enoylpimeloyl-[acp] methyl ester + H2O (R10121, EC 4.2.1.59). Catalysed by 3-hydroxyacyl-[acyl-carrier-protein] dehydratase: fabZ.
9. Enoylpimeloyl-[acp] methyl ester => Pimeloyl-[acyl-carrier protein] methyl ester. Enoylpimeloyl-[acp] methyl ester + NADPH + H+ <=> Pimeloyl-[acyl-carrier protein] methyl ester + NADP+ (R10122, EC 1.3.1.10). Catalysed by enoyl-[acyl-carrier protein] reductase I: CVV65_10890.
10. Pimeloyl-[acyl-carrier protein] methyl ester => Pimeloyl-[acyl-carrier protein]. Reaction R09725. No gene is listed for this step.

[Further reactions]
  8-Amino-7-(carboxyamino)nonanoate => Dethiobiotin. 8-Amino-7-(carboxyamino)nonanoate + ATP <=> Dethiobiotin + ADP + Orthophosphate (R12934, EC 6.3.3.3). Catalysed by dethiobiotin synthetase: bioD.
  Biotin => Biotinyl-5'-AMP. ATP + Biotin <=> Diphosphate + Biotinyl-5'-AMP (R01074, EC 6.3.4.15). Catalysed by BirA family transcriptional regulator, biotin operon repressor / biotin---[acetyl-CoA-carboxylase] ligase: CVV65_07980.
  Biotinyl-5'-AMP => Holo-[carboxylase]. Biotinyl-5'-AMP + Apo-[carboxylase] <=> AMP + Holo-[carboxylase] (R05145, EC 6.3.4.15). Catalysed by BirA family transcriptional regulator, biotin operon repressor / biotin---[acetyl-CoA-carboxylase] ligase: CVV65_07980.

[Modules complete in this genome]
  Biotin biosynthesis, pimeloyl-ACP/CoA => biotin (M00123)
